Organism: Rattus norvegicus (translated from human by orthology)
Evidence: text mining, prediction, high-throughput screens or automatic expansion of pathway diagrams; not curated as such by hand

Text-mined or predicted regulation:
Transcription factors without a cited paper, each regulates transcription of [this gene product]: A0A8I5ZMQ8, Ets1, Fos, Foxa1, Gata2, Runx1, Tal1, Tfap2c [PAZAR, DoRothEA confidence D]

Target: A6JGZ0
Identifier: A6JGZ0